Polycyclic aromatic hydrocarbon degradation - Paralcaligenes sp. KSB-10
KEGG pathway park00624
Organism: Paralcaligenes sp. KSB-10 (Prokaryotes > Bacteria > Betaproteobacteria > Paralcaligenes)
Projected from a reference pathway through KEGG orthologs, so not all of it need apply to this organism.
Class: Metabolism > Xenobiotics biodegradation and metabolism

Reactions:
Terephthalate => (3S,4R)-3,4-Dihydroxycyclohexa-1,5-diene-1,4-dicarboxylate. Terephthalate + Oxygen + NADH + H+ <=> (3S,4R)-3,4-Dihydroxycyclohexa-1,5-diene-1,4-dicarboxylate + NAD+ (R05148, EC 1.14.12.15). Catalysed by terephthalate 1,2-dioxygenase oxygenase component beta subunit: LSG25_11505.
3,4-Dihydroxybenzoate => 3-Carboxy-cis,cis-muconate. 3,4-Dihydroxybenzoate + Oxygen <=> 3-Carboxy-cis,cis-muconate (R01631, EC 1.13.11.3). Catalysed by protocatechuate 3,4-dioxygenase, alpha subunit: pcaG (LSG25_09265); protocatechuate 3,4-dioxygenase, beta subunit: pcaH (LSG25_09270).
Fluorene => Fluoren-9-ol. Fluorene + Oxygen + NADH + H+ <=> Fluoren-9-ol + NAD+ + H2O (R05422, EC 1.14.12.12, 1.14.12.-). Catalysed by naphthalene 1,2-dioxygenase ferredoxin component: LSG25_10220, LSG25_18555.
Fluorene => (+)-(3S,4R)-cis-3,4-Dihydroxy-3,4-dihydrofluorene. Fluorene + Oxygen + NADH + H+ <=> (+)-(3S,4R)-cis-3,4-Dihydroxy-3,4-dihydrofluorene + NAD+ (R05423, EC 1.14.12.12). Catalysed by naphthalene 1,2-dioxygenase ferredoxin component: LSG25_10220, LSG25_18555.
Anthracene => Anthracene-cis-1,2-dihydrodiol. Anthracene + Oxygen + NADH + H+ <=> Anthracene-cis-1,2-dihydrodiol + NAD+ (R07704, EC 1.14.12.12). Catalysed by naphthalene 1,2-dioxygenase ferredoxin component: LSG25_10220, LSG25_18555.
Benzo[a]pyrene => Benzo[a]pyrene-cis-9,10-dihydrodiol. Benzo[a]pyrene + Oxygen + NADH + H+ <=> Benzo[a]pyrene-cis-9,10-dihydrodiol + NAD+ (R09159, EC 1.14.12.12). Catalysed by naphthalene 1,2-dioxygenase ferredoxin component: LSG25_10220, LSG25_18555.
